A KEGG organism pathway
Organism: Thermodesulfovibrio autotrophicus (Prokaryotes > Bacteria > Nitrospirota > Thermodesulfovibrio)
The steps and any description are KEGG's general ones. This genome's genes are matched to them by orthology.

## Reactions
- L-Methionine => S-Adenosyl-L-methionine. Orthophosphate + Diphosphate + S-Adenosyl-L-methionine <=> ATP + L-Methionine + H2O (R00177, EC 2.5.1.6). Catalysed by S-adenosylmethionine synthetase: metK (V4D30_08315).
- cis-beta-D-Glucosyl-2-hydroxycinnamate => cis-2-Hydroxycinnamate. cis-beta-D-Glucosyl-2-hydroxycinnamate + H2O <=> cis-2-Hydroxycinnamate + D-Glucose (R04998, EC 3.2.1.21). Catalysed by beta-glucosidase: V4D30_00105; beta-glucosidase: V4D30_07780.
- 3-Dehydroshikimate => 3,5-Dehydroshikimate. 3-Dehydroshikimate + NADP+ <=> 3,5-Dehydroshikimate + NADPH + H+ (R12885, EC 1.1.1.25). Catalysed by shikimate dehydrogenase: aroE (V4D30_09605).

This pathway is Biosynthesis of various plant secondary metabolites - Thermodesulfovibrio autotrophicus.
KEGG pathway taut00999
Class: Metabolism > Biosynthesis of other secondary metabolites
